Propanoate metabolism - Campylobacter sp. RM16704
KEGG pathway camr00640
Organism: Campylobacter sp. RM16704 (Prokaryotes > Bacteria > Campylobacterota > Campylobacter)
The steps and any description are KEGG's general ones. This genome's genes are matched to them by orthology.
Class: Metabolism > Carbohydrate metabolism

## Reactions
- Propanoyl phosphate <=> Propanoyl-CoA. Propanoyl-CoA + Orthophosphate <=> Propanoyl phosphate + CoA (R00921, EC 2.3.1.8). Catalysed by phosphate acetyltransferase: pta (CAQ16704_0675).
- Propanoate <=> Propanoyl phosphate. ATP + Propanoate <=> ADP + Propanoyl phosphate (R01353, EC 2.7.2.1). Catalysed by acetate kinase: ackA (CAQ16704_0676).
- Acetyl-CoA => Malonyl-CoA. ATP + Acetyl-CoA + HCO3- <=> ADP + Orthophosphate + Malonyl-CoA (R00742, EC 6.4.1.2). Catalysed by acetyl-CoA carboxylase, biotin carboxylase subunit: accC (CAQ16704_1307); acetyl-CoA carboxylase carboxyl transferase subunit alpha: accA (CAQ16704_0298); acetyl-CoA carboxylase carboxyl transferase subunit beta: accD (CAQ16704_0217); acetyl-CoA carboxylase biotin carboxyl carrier protein: accB (CAQ16704_1308).
